Disease: extranodal marginal zone lymphoma of mucosa-associated lymphoid tissue
Species: Mus musculus
Database: Rat Genome Database disease ontology annotations
Description: A marginal zone B-cell lymphoma that has material basis in mucosal tissue involved in antibody production.
Identifier: DOID:0050909
Synonyms: LYMPHOMA, MUCOSA-ASSOCIATED LYMPHOID TYPE; Lymphoma of Mucosa Associated Lymphoid Tissue; MALT lymphoma; MALT lymphoma of the dura; MALT LYMPHOMA, SOMATIC; mucosa associated lymphoid tissue lymphoma
Parent terms: is a marginal zone lymphoma
Evidence codes: ISO sequence orthology

Genes annotated directly (4):
- Bcl10 (B cell leukemia/lymphoma 10): ISO from OMIM
- Birc3 (baculoviral IAP repeat-containing 3): treatment, ISO PMID:21465313
- Cxcr4 (C-X-C motif chemokine receptor 4): ISO PMID:27544389
- H2-Aa (histocompatibility 2, class II antigen A, alpha): treatment, ISO PMID:16234023
